Riboflavin metabolism - Streptomyces nigrescens
KEGG pathway snig00740
Organism: Streptomyces nigrescens (Prokaryotes > Bacteria > Actinomycetota > Streptomyces)
Derived from the reference map by orthology, which does not show that the pathway is active here.
Class: Metabolism > Metabolism of cofactors and vitamins

Riboflavin biosynthesis, plants and bacteria, GTP => riboflavin/FMN/FAD (module M00125, complete in this genome):
(1) GTP => 2,5-Diamino-6-(5-phospho-D-ribosylamino)pyrimidin-4(3H)-one. GTP + 4 H2O <=> Formate + 2,5-Diamino-6-(5-phospho-D-ribosylamino)pyrimidin-4(3H)-one + 2 Orthophosphate (R00425, EC 3.5.4.25). Catalysed by GTP cyclohydrolase II: ribA (HEK616_24600); 3,4-dihydroxy 2-butanone 4-phosphate synthase / GTP cyclohydrolase II: ribBA (HEK616_21350), ribA (HEK616_24600).
(2) 2,5-Diamino-6-(5-phospho-D-ribosylamino)pyrimidin-4(3H)-one => 5-Amino-6-(5'-phosphoribosylamino)uracil. 2,5-Diamino-6-(5-phospho-D-ribosylamino)pyrimidin-4(3H)-one + H2O <=> 5-Amino-6-(5'-phosphoribosylamino)uracil + Ammonia (R03459, EC 3.5.4.26). Catalysed by diaminohydroxyphosphoribosylaminopyrimidine deaminase / 5-amino-6-(5-phosphoribosylamino)uracil reductase: ribD (HEK616_21320).
(3) 5-Amino-6-(5'-phosphoribosylamino)uracil => 5-Amino-6-(5'-phospho-D-ribitylamino)uracil. 5-Amino-6-(5'-phospho-D-ribitylamino)uracil + NADP+ <=> 5-Amino-6-(5'-phosphoribosylamino)uracil + NADPH + H+ (R03458, EC 1.1.1.193). Catalysed by diaminohydroxyphosphoribosylaminopyrimidine deaminase / 5-amino-6-(5-phosphoribosylamino)uracil reductase: ribD.
(4) 5-Amino-6-(5'-phospho-D-ribitylamino)uracil => 5-Amino-6-(1-D-ribitylamino)uracil. 5-Amino-6-(5'-phospho-D-ribitylamino)uracil + H2O <=> 5-Amino-6-(1-D-ribitylamino)uracil + Orthophosphate (R07280, EC 3.1.3.104). Catalysed by FMN hydrolase / 5-amino-6-(5-phospho-D-ribitylamino)uracil phosphatase: HEK616_61300.
(5) New starting compound: D-Ribulose 5-phosphate => L-3,4-Dihydroxybutan-2-one 4-phosphate. D-Ribulose 5-phosphate <=> L-3,4-Dihydroxybutan-2-one 4-phosphate + Formate (R07281, EC 4.1.99.12). Catalysed by 3,4-dihydroxy 2-butanone 4-phosphate synthase / GTP cyclohydrolase II: ribBA, ribA.
(6) 5-Amino-6-(1-D-ribitylamino)uracil + L-3,4-Dihydroxybutan-2-one 4-phosphate => 6,7-Dimethyl-8-(D-ribityl)lumazine. 5-Amino-6-(1-D-ribitylamino)uracil + L-3,4-Dihydroxybutan-2-one 4-phosphate <=> 6,7-Dimethyl-8-(D-ribityl)lumazine + 2 H2O + Orthophosphate (R04457, EC 2.5.1.78). Catalysed by 6,7-dimethyl-8-ribityllumazine synthase: ribH (HEK616_21360).
(7) 6,7-Dimethyl-8-(D-ribityl)lumazine => Riboflavin. 2 6,7-Dimethyl-8-(D-ribityl)lumazine <=> Riboflavin + 5-Amino-6-(1-D-ribitylamino)uracil (R00066, EC 2.5.1.9). Catalysed by riboflavin synthase: HEK616_21330.
(8) Riboflavin => FMN. ATP + Riboflavin <=> ADP + FMN (R00549, EC 2.7.1.26). Catalysed by riboflavin kinase / FMN adenylyltransferase: HEK616_53550.
(9) FMN => FAD. ATP + FMN <=> Diphosphate + FAD (R00161, EC 2.7.7.2). Catalysed by riboflavin kinase / FMN adenylyltransferase: HEK616_53550.

Further reactions:
FMN => Riboflavin. FMN + H2O <=> Riboflavin + Orthophosphate (R00548, EC 3.1.3.102, 3.1.3.2). Catalysed by tartrate-resistant acid phosphatase type 5: HEK616_45000; FMN hydrolase / 5-amino-6-(5-phospho-D-ribitylamino)uracil phosphatase: HEK616_61300.
Dimethylallyl phosphate + Reduced FMN => Prenylated FMNH2. Dimethylallyl phosphate + Reduced FMN <=> Prenylated FMNH2 + Orthophosphate (R11225, EC 2.5.1.129). Catalysed by flavin prenyltransferase: ubiX (HEK616_72960).
FMN => Reduced FMN. Reduced FMN + NADP+ <=> FMN + NADPH + H+ (R05706, EC 1.5.1.38). Catalysed by FMN reductase: HEK616_44170.

Modules complete in this genome:
Riboflavin biosynthesis, plants and bacteria, GTP => riboflavin/FMN/FAD (M00125)
